A KEGG organism pathway
Organism: Mercenaria mercenaria (northern quahog) (Eukaryotes > Animals > other Protostomes > Mollusks)
Derived from the reference map by orthology, which does not show that the pathway is active here.

## Interactions and regulation (reference wiring, genes placed by orthology)
- 123525301 [TRHR]/123525656 [TRHR]/123549950 [TRHR] activates 123542843 [GNAQ]/123527399 [GNB1]/123566582 [GNB5].
- Urodilatin activates 123537359 [NPR3] and 123552998 [NPR1].
- 123552998 [NPR1] activates 3',5'-Cyclic GMP.
- 3',5'-Cyclic GMP activates 123563923 [PRKG1].
- 123537359 [NPR3] activates 123529418 [GNAI] group (123529418 [GNAI], 123529507 [GNAI], 123529604 [GNAI], 123548960 [GNAO], 123527399 [GNB1], 123566582 [GNB5]).
- 123529418 [GNAI] group inhibits 123533026 [ADCY1] group (123533026 [ADCY1], 123549315 [ADCY2], 123532329 [ADCY5], 123556748 [ADCY9]).
- 123533026 [ADCY1] group activates 3',5'-Cyclic AMP.
- 3',5'-Cyclic AMP activates 123525237 [PKA].
- 123539158 [SSTR2]/123546088 [SSTR2]/123537851 [SSTR5] activates 123529418 [GNAI] group.
- 123540263 [GNRHR]/123566296 [GNRHR] activates 123542843 [GNAQ]/123527399 [GNB1]/123566582 [GNB5] and 123549097 [GNAS] group (123549097 [GNAS], 123561463 [GNAS], 123527399 [GNB1], 123566582 [GNB5]).
- 123549097 [GNAS] group activates 123533026 [ADCY1] group.
- 123531397 [CRHR2]/123531486 [CRHR2] activates 123542843 [GNAQ]/123527399 [GNB1]/123566582 [GNB5], 123529418 [GNAI] group and 123549097 [GNAS] group.
- L-Noradrenaline/L-Adrenaline activates 123528118 [ADRA1A] group (123528118 [ADRA1A], 123562404 [ADRA1A], 123546879 [ADRA1B], 123548032 [ADRA1B], 123562405 [ADRA1B]), 123536094 [ADRA2A] group (123536094 [ADRA2A], 123546934 [ADRA2A], 123548494 [ADRA2A], 123565449 [ADRA2A], 123522891 [ADRA2B], 123544902 [ADRA2B], 123547618 [ADRA2B], 123548044 [ADRA2C]) and 123531496 [ADRB1]/123533817 [ADRB1].
- 123531496 [ADRB1]/123533817 [ADRB1] activates 123549097 [GNAS] group and 123529418 [GNAI] group.
- 123536094 [ADRA2A] group activates 123529418 [GNAI] group.
- 123528118 [ADRA1A] group activates 123542843 [GNAQ]/123527399 [GNB1]/123566582 [GNB5].
- 123524906 [NPR2] activates 3',5'-Cyclic GMP.
- 123525280 [HCRTR1] group (123525280 [HCRTR1], 123525173 [HCRTR2], 123525190 [HCRTR2], 123525333 [HCRTR2], 123525805 [HCRTR2], 123528559 [HCRTR2], 123538764 [HCRTR2], 123539805 [HCRTR2], 123540845 [HCRTR2], 123541216 [HCRTR2], 123546970 [HCRTR2], 123547805 [HCRTR2], 123554088 [HCRTR2], 123554091 [HCRTR2], 123555351 [HCRTR2], 128558318 [HCRTR2]) activates 123542843 [GNAQ]/123527399 [GNB1]/123566582 [GNB5] and 123549097 [GNAS] group.
- 123557517 [PRLHR] activates 123542843 [GNAQ]/123527399 [GNB1]/123566582 [GNB5] and 123529418 [GNAI] group.
- Dopamine activates 123546995 [DRD1]/123566328 [DRD5]/123566329 [DRD5], 123538014 [DRD2] group (123538014 [DRD2], 123540768 [DRD2], 123540880 [DRD2], 123554137 [DRD2], 123554235 [DRD2], 123555474 [DRD2], 123555476 [DRD2], 123561409 [DRD2], 123540381 [DRD3], 123554373 [DRD3], 123555479 [DRD3]) and the complex of 123546995 [DRD1] + 123540768 [DRD2] group (123538014 [DRD2], 123540768 [DRD2], 123540880 [DRD2], 123554137 [DRD2], 123554235 [DRD2], 123555474 [DRD2], 123555476 [DRD2], 123561409 [DRD2]).
- 123538014 [DRD2] group activates 123529418 [GNAI] group.
- 123546995 [DRD1]/123566328 [DRD5]/123566329 [DRD5] activates 123549097 [GNAS] group.
- 123546995 [DRD1] activates 123542843 [GNAQ]/123527399 [GNB1]/123566582 [GNB5].
- 123546995 [DRD1] binds 123540768 [DRD2] group.
- 123529418 [GNAI] group activates 123533726 [NOS1].
- 123547203 [AVP] activates 123522879 [AVPR1A] group (123522879 [AVPR1A], 123538979 [AVPR1A], 123539171 [AVPR1A], 123539209 [AVPR1A], 123541077 [AVPR1A], 123541357 [AVPR1A], 123546294 [AVPR1B], 123560250 [AVPR1B]) and 123550879 [AVPR2].
- 123550879 [AVPR2] activates 123542843 [GNAQ]/123527399 [GNB1]/123566582 [GNB5].
- 123522879 [AVPR1A] group activates 123549097 [GNAS] group.
- beta-Endorphin activates 123541895 [OPRK1].
- 123541895 [OPRK1] activates 123542843 [GNAQ]/123527399 [GNB1]/123566582 [GNB5] and 123529418 [GNAI] group.
- 123532311 [TSHR] activates 123549097 [GNAS] group and 123542843 [GNAQ]/123527399 [GNB1]/123566582 [GNB5].
- 123530844 [CALCR] group (123530844 [CALCR], 123530856 [CALCR], 123530882 [CALCR], 123531953 [CALCR], 123532298 [CALCR]) activates 123549097 [GNAS] group.
- 123527671 [GHSR] group (123527671 [GHSR], 123534892 [GHSR], 123539202 [GHSR], 123565490 [GHSR]) activates 123549097 [GNAS] group and 123542843 [GNAQ]/123527399 [GNB1]/123566582 [GNB5].
- alpha-Melanotropin/beta-Melanotropin/gamma-Melanotropin activates 123555529 [MC5R].
- 123555529 [MC5R] activates 123549097 [GNAS] group, 123529418 [GNAI] group and 123542843 [GNAQ]/123527399 [GNB1]/123566582 [GNB5].
- Corticotropin activates 123555529 [MC5R].
- 123525587 [CCKAR] group (123525587 [CCKAR], 123526610 [CCKAR], 123527210 [CCKAR], 123531157 [CCKAR], 123537443 [CCKAR], 123539687 [CCKAR], 123540205 [CCKAR], 123540349 [CCKAR], 123540389 [CCKAR], 123540406 [CCKAR], 123540626 [CCKAR], 123540943 [CCKAR], 123541280 [CCKAR], 123541372 [CCKAR], 123541423 [CCKAR], 123548139 [CCKAR], 123556554 [CCKAR], 123557295 [CCKAR], 123557320 [CCKAR], 123558764 [CCKAR], 123562728 [CCKAR]) activates 123542843 [GNAQ]/123527399 [GNB1]/123566582 [GNB5] and 123527399 [GNB1]/123566582 [GNB5].
- 123527399 [GNB1]/123566582 [GNB5] activates 123523567 [RHOA] group (123523567 [RHOA], 123529333 [RHOA], 123534152 [RHOA], 123534337 [RHOA], 123548097 [RHOA], 123561281 [RHOA]).
- Triiodothyronine activates 123538290 [THRA].
- Triiodothyronine activates 123531063 [ITGB3].
- 123531063 [ITGB3] activates 123524510 [SRC].
- Thyroxine activates 123531063 [ITGB3].
- Calcitonin gene-related peptide 1/Calcitonin gene-related peptide 2 activates 123530844 [CALCR] group.
- 123530844 [CALCR] group activates 123529418 [GNAI] group and 123542843 [GNAQ]/123527399 [GNB1]/123566582 [GNB5].
- Estradiol-17beta activates 123526446 [ESR1].
- 123526446 [ESR1] activates 123524510 [SRC].
- 123524510 [SRC] activates 123562273 [PIK3R1_2_3].
- 123557192 [SMAD5] activates 123542209 [SMAD4].
- 123531213 [PTH1R] group (123531213 [PTH1R], 123531523 [PTH1R], 123531566 [PTH1R], 123531568 [PTH1R], 123532271 [PTH1R]) activates 123542843 [GNAQ]/123527399 [GNB1]/123566582 [GNB5] and 123549097 [GNAS] group.
- 123528630 [ADIPOR]/123529304 [ADIPOR] activates 123529996 [APPL1].
- 123529996 [APPL1] activates 123524524 [STK11].

## Genes
- 123549955: type I thyroxine 5'-deiodinase [K01562; EC 1.21.99.4]
- 123562273: phosphatidylinositol 3-kinase regulatory subunit gamma-like [K02649]
- 123528118: adenosine receptor A3-like [K04135]
- 123562404: muscarinic acetylcholine receptor M3-like [K04135]
- 123546879: uncharacterized protein LOC123546879 [K04136]
- 123548032: alpha-1A adrenergic receptor-like [K04136]
- 123562405: muscarinic acetylcholine receptor M5-like [K04136]
- 123536094: alpha-2C adrenergic receptor-like [K04138]
- 123546934: alpha-2A adrenergic receptor-like [K04138]
- 123548494: alpha-2A adrenergic receptor-like [K04138]
- 123565449: cholecystokinin receptor type A-like [K04138]
- 123522891: uncharacterized protein LOC123522891 [K04139]
- 123544902: muscarinic acetylcholine receptor M2-like [K04139]
- 123547618: octopamine receptor 1-like [K04139]
- 123548044: alpha-2C adrenergic receptor-like isoform X1 [K04140]
- 123531496: neuromedin-K receptor-like isoform X1 [K04141]
- 123533817: histamine H2 receptor-like [K04141]
- 123546995: dopamine receptor 1-like [K04144]
- 123538014: D(2) dopamine receptor-like [K04145]
- 123540768: D(2) dopamine receptor A-like [K04145]
- 123540880: uncharacterized protein LOC123540880 [K04145]
- 123554137: 5-hydroxytryptamine receptor 2A-like [K04145]
- 123554235: 5-hydroxytryptamine receptor 2A-like [K04145]
- 123555474: D(2) dopamine receptor-like [K04145]
- 123555476: D(2)-like dopamine receptor [K04145]
- 123561409: dopamine D2-like receptor [K04145]
- 123540381: olfactory receptor 2B11-like [K04146]
- 123554373: alpha-2 adrenergic receptor-like isoform X1 [K04146]
- 123555479: D(3) dopamine receptor-like [K04146]
- 123525587: endothelin receptor type B-like [K04194]
- 123526610: uncharacterized protein LOC123526610 [K04194]
- 123527210: orexin receptor type 2-like [K04194]
- 123531157: orexin receptor type 2-like [K04194]
- 123537443: cholecystokinin receptor-like [K04194]
- 123539687: cholecystokinin receptor type A-like [K04194]
- 123540205: neuropeptide S receptor-like [K04194]
- 123540349: uncharacterized protein LOC123540349 [K04194]
- 123540389: cholecystokinin receptor type A-like [K04194]
- 123540406: cholecystokinin receptor type A-like [K04194]
- 123540626: uncharacterized protein LOC123540626 [K04194]
- 123540943: cholecystokinin receptor type A-like [K04194]
- 123541280: uncharacterized protein LOC123541280 [K04194]
- 123541372: uncharacterized protein LOC123541372 [K04194]
- 123541423: cholecystokinin receptor-like [K04194]
- 123548139: cholecystokinin receptor type A-like [K04194]
- 123556554: cholecystokinin receptor type A-like [K04194]
- 123557295: uncharacterized protein LOC123557295 [K04194]
- 123557320: cholecystokinin receptor type A-like isoform X1 [K04194]
- 123558764: cholecystokinin receptor-like [K04194]
- 123562728: QRFP-like peptide receptor [K04194]
- 123555529: melanocortin receptor 5-like [K04203]
- 123541895: melanocortin receptor 4-like [K04214]
- 123539158: somatostatin receptor type 2-like [K04218]
- 123546088: somatostatin receptor type 4-like [K04218]
- 123537851: melanocyte-stimulating hormone receptor-like [K04221]
- 123522879: tyramine receptor Ser-2-like [K04226]
- 123538979: cephalotocin receptor 2-like [K04226]
- 123539171: cephalotocin receptor 1-like [K04226]
- 123539209: annetocin receptor-like [K04226]
- 123541077: cholecystokinin receptor type A-like [K04226]
- 123541357: C3a anaphylatoxin chemotactic receptor-like [K04226]
- 123546294: uncharacterized protein LOC123546294 [K04227]
- 123560250: mesotocin receptor-like [K04227]
- 123550879: uncharacterized protein LOC123550879 [K04228]
- 123525280: allatostatin-A receptor-like [K04238]
- 123525173: allatostatin-A receptor-like [K04239]
- 123525190: orexin receptor type 2-like [K04239]
- 123525333: QRFP-like peptide receptor [K04239]
- 123525805: QRFP-like peptide receptor [K04239]
- 123528559: orexin receptor type 2-like isoform X1 [K04239]
- 123538764: orexin receptor type 2-like [K04239]
- 123539805: uncharacterized protein LOC123539805 [K04239]
- 123540845: orexin receptor type 2-like [K04239]
- 123541216: orexin receptor type 2-like [K04239]
- 123546970: olfactory receptor 8B12-like [K04239]
- 123547805: 5-hydroxytryptamine receptor 2C-like [K04239]
- 123554088: orexin receptor type 2-like [K04239]
- 123554091: orexin receptor type 2-like [K04239]
- 123555351: orexin\/Hypocretin receptor type 1-like [K04239]
- 128558318: orexin receptor type 2-like [K04239]
- 123532311: thyrotropin receptor-like isoform X4 [K04249]
- 123540263: rhodopsin, GQ-coupled-like [K04280]
- 123566296: gonadotropin-releasing hormone receptor-like isoform X1 [K04280]
- 123525301: cysteinyl leukotriene receptor 1-like [K04282]
- 123525656: cysteinyl leukotriene receptor 1-like [K04282]
- 123549950: thyrotropin-releasing hormone receptor-like [K04282]
- 123527671: C-C chemokine receptor type 5-like [K04284]
- 123534892: neuromedin-U receptor 2-like [K04284]
- 123539202: neurotensin receptor type 1-like [K04284]
- 123565490: leukotriene B4 receptor 1-like [K04284]
- 123557517: uncharacterized protein LOC123557517 isoform X1 [K04314]
- 123525237: cAMP-dependent protein kinase catalytic subunit alpha isoform X1 [K04345; EC 2.7.11.11]
- 123542209: mothers against decapentaplegic homolog 4 [K04501]
- 123523567: rho-related GTP-binding protein RhoC-like [K04513]
- 123529333: ras-like GTP-binding protein RHO [K04513]
- 123534152: ras-like GTP-binding protein RHO [K04513]
- 123534337: ras-like GTP-binding protein RHO [K04513]
- 123548097: ras-like GTP-binding protein rhoA [K04513]
- 123561281: ras-like GTP-binding protein rhoA [K04513]
- 123548960: guanine nucleotide-binding protein G(o) subunit alpha [K04534]
- 123527399: guanine nucleotide-binding protein subunit beta [K04536]
- 123566582: guanine nucleotide-binding protein subunit beta-5-like [K04539]
- 123530844: calcitonin receptor-like [K04576]
- 123530856: calcitonin gene-related peptide type 1 receptor-like [K04576]
- 123530882: calcitonin gene-related peptide type 1 receptor-like [K04576]
- 123531953: calcitonin gene-related peptide type 1 receptor-like isoform X1 [K04576]
- 123532298: calcitonin gene-related peptide type 1 receptor-like [K04576]
- 123531397: corticotropin-releasing factor receptor 2-like isoform X2 [K04579]
- 123531486: corticotropin-releasing factor receptor 2-like isoform X1 [K04579]
- 123531213: secretin receptor-like [K04585]
- 123531523: secretin receptor-like isoform X1 [K04585]
- 123531566: parathyroid hormone\/parathyroid hormone-related peptide receptor-like [K04585]
- 123531568: parathyroid hormone 2 receptor-like [K04585]
- 123532271: gastric inhibitory polypeptide receptor-like isoform X2 [K04585]
- 123529418: guanine nucleotide-binding protein G(i) subunit alpha-like [K04630]
- 123529507: guanine nucleotide-binding protein G(i) subunit alpha [K04630]
- 123529604: guanine nucleotide-binding protein G(i) subunit alpha-2-like isoform X1 [K04630]
- 123549097: guanine nucleotide-binding protein G(s) subunit alpha [K04632]
- 123561463: guanine nucleotide-binding protein G(s) subunit alpha-like [K04632]
- 123542843: guanine nucleotide-binding protein G(q) subunit alpha [K04634]
- 123537857: activin receptor type-1 [K04675; EC 2.7.11.30]
- 123547203: arginine vasopressin [K05242]
- 123525303: C-C chemokine receptor type 5-like [K05266]
- 123546703: cholecystokinin receptor type A-like [K05266]
- 123538290: thyroid hormone receptor alpha [K05547]
- 123524510: tyrosine-protein kinase Src [K05704; EC 2.7.10.2]
- 123566328: 5-hydroxytryptamine receptor 5A-like [K05840]
- 123566329: 5-hydroxytryptamine receptor 5A-like [K05840]
- 123531063: LOW QUALITY PROTEIN: integrin beta-1-like [K06493]
- 123528630: adiponectin receptor protein 1-like [K07297]
- 123529304: adiponectin receptor protein 1-like [K07297]
- 123524524: serine/threonine-protein kinase 11 [K07298; EC 2.7.11.1]
- 123563923: cGMP-dependent protein kinase 1-like isoform X2 [K07376; EC 2.7.11.12]
- 123533026: adenylate cyclase 1 [K08041; EC 4.6.1.1]
- 123549315: adenylate cyclase 2 [K08042; EC 4.6.1.1]
- 123532329: adenylate cyclase 5 [K08045; EC 4.6.1.1]
- 123556748: adenylate cyclase 9 [K08049; EC 4.6.1.1]
- 123551924: monocarboxylate transporter 10-like isoform X1 [K08187]
- 123552153: uncharacterized protein LOC123552153 [K08187]
- 123526446: estrogen receptor alpha [K08550]
- 123529996: DCC-interacting protein 13 alpha [K08733]
- 123552998: atrial natriuretic peptide receptor 1-like isoform X1 [K12323; EC 4.6.1.2]
- 123524906: atrial natriuretic peptide receptor 1-like [K12324; EC 4.6.1.2]
- 123537359: atrial natriuretic peptide clearance receptor [K12325]
- 123533726: nitric-oxide synthase, brain [K13240; EC 1.14.13.39]
- 123564025: bone morphogenetic protein receptor type-1B [K13578; EC 2.7.11.30]
- 123532365: solute carrier family 40 member 1-like [K14685]
- 123532490: solute carrier family 40 member 1-like isoform X1 [K14685]
- 123532766: solute carrier family 40 member 1-like [K14685]
- 123547025: hephaestin-like isoform X1 [K14735; EC 1.16.3.1]
- 123558563: hephaestin-like protein isoform X1 [K14735; EC 1.16.3.1]
- 123564785: ferroxidase HEPHL1-like [K14735; EC 1.16.3.1]
- 123564793: ferroxidase HEPHL1-like [K14735; EC 1.16.3.1]
- 123557192: mothers against decapentaplegic homolog 5 [K16790]

This pathway is Hormone signaling - Mercenaria mercenaria (northern quahog).
KEGG pathway mmer04081
Class: Environmental Information Processing > Signaling molecules and interaction
